L-homocysteine biosynthesis in Shimia haliotis

Class: Amino-acid biosynthesis. Proteins placed by automatic annotation (unreviewed entries).

Sub-pathway: L-homocysteine from S-adenosyl-L-homocysteine
Step 1 of 1: adenosylhomocysteinase (EC 3.13.2.1). Genes: ahcY (SAMN04488036_104261, A0A1I4EJC2)
  S-adenosyl-L-homocysteine + H2O = L-homocysteine + adenosine [RHEA:21708]
